7,8-dihydroneopterin triphosphate biosynthesis in Pseudonocardia kunmingensis

Class: Cofactor biosynthesis. Proteins placed by automatic annotation (unreviewed entries).

Sub-pathway: 7,8-dihydroneopterin triphosphate from GTP
Step 1 of 1: GTP cyclohydrolase I (EC 3.5.4.16). Genes: folE (FB558_2619, A0A543E2L4)
  GTP + H2O = 7,8-dihydroneopterin 3'-triphosphate + formate + H(+) [RHEA:17473]
